# Lipoic acid metabolism - Nocardia otitidiscaviarum
KEGG pathway nod00785
Organism: Nocardia otitidiscaviarum (Prokaryotes > Bacteria > Actinomycetota > Nocardia)
Genes are placed on KEGG's reference pathway by orthology. The organism may not use every step.
Class: Metabolism > Metabolism of cofactors and vitamins

Pyruvate oxidation, pyruvate => acetyl-CoA (module M00307, complete in this genome):
1. Pyruvate + Thiamin diphosphate => 2-(alpha-Hydroxyethyl)thiamine diphosphate. Pyruvate + Thiamin diphosphate <=> 2-(alpha-Hydroxyethyl)thiamine diphosphate + CO2 (R00014, EC 1.2.4.1). Catalysed by pyruvate dehydrogenase E1 component subunit alpha: pdhA (FOH10_15080); pyruvate dehydrogenase E1 component subunit beta: FOH10_15075; pyruvate dehydrogenase E1 component: aceE (FOH10_06520).
2. 2-(alpha-Hydroxyethyl)thiamine diphosphate + Enzyme N6-(lipoyl)lysine <=> [Dihydrolipoyllysine-residue acetyltransferase] S-acetyldihydrolipoyllysine + Thiamin diphosphate (R03270, EC 1.2.4.1). Catalysed by pyruvate dehydrogenase E1 component subunit alpha: pdhA; pyruvate dehydrogenase E1 component subunit beta: FOH10_15075; pyruvate dehydrogenase E1 component: aceE.
3. [Dihydrolipoyllysine-residue acetyltransferase] S-acetyldihydrolipoyllysine => Acetyl-CoA + Enzyme N6-(dihydrolipoyl)lysine. Acetyl-CoA + Enzyme N6-(dihydrolipoyl)lysine <=> CoA + [Dihydrolipoyllysine-residue acetyltransferase] S-acetyldihydrolipoyllysine (R02569, EC 2.3.1.12). Catalysed by pyruvate dehydrogenase E2 component (dihydrolipoyllysine-residue acetyltransferase): FOH10_15060, sucB (FOH10_07235).
- Alternative to steps 1-3: Pyruvate => Acetyl-CoA. Pyruvate + CoA + NAD+ <=> Acetyl-CoA + CO2 + NADH + H+ (R00209, EC 1.2.1.104). Catalysed by pyruvate dehydrogenase E1 component subunit alpha: pdhA; pyruvate dehydrogenase E1 component subunit beta: FOH10_15075; pyruvate dehydrogenase E1 component: aceE; dihydrolipoyl dehydrogenase: lpdA (FOH10_33845); pyruvate dehydrogenase E2 component (dihydrolipoyllysine-residue acetyltransferase): FOH10_15060, sucB.
4. Enzyme N6-(dihydrolipoyl)lysine <=> Enzyme N6-(lipoyl)lysine. Enzyme N6-(dihydrolipoyl)lysine + NAD+ <=> Enzyme N6-(lipoyl)lysine + NADH + H+ (R07618, EC 1.8.1.4). Catalysed by dihydrolipoyl dehydrogenase: lpdA.

Lipoic acid biosynthesis, plants and bacteria, octanoyl-ACP => dihydrolipoyl-E2/H (module M00881, complete in this genome):
1. Octanoyl-[acp] => [Lipoyl-carrier protein E2]-N6-octanoyl-L-lysine. Octanoyl-[acp] + Lipoyl-carrier protein E2 <=> [Lipoyl-carrier protein E2]-N6-octanoyl-L-lysine + Acyl-carrier protein (R12427, EC 2.3.1.181). Catalysed by lipoyl(octanoyl) transferase: lipB (FOH10_07220).
2. [Lipoyl-carrier protein E2]-N6-octanoyl-L-lysine => Enzyme N6-(dihydrolipoyl)lysine. [Lipoyl-carrier protein E2]-N6-octanoyl-L-lysine + [Fe-S] cluster scaffold protein carrying a [4Fe-4S]2+ cluster + 2 S-Adenosyl-L-methionine + 2 Reduced [2Fe-2S] ferredoxin + 8 H+ <=> Enzyme N6-(dihydrolipoyl)lysine + [Fe-S] cluster scaffold protein + 2 Hydrogen sulfide + 4 Fe2+ + 2 L-Methionine + 2 5'-Deoxyadenosine + 2 Oxidized [2Fe-2S] ferredoxin (R12423, EC 2.8.1.8). Catalysed by lipoyl synthase: lipA (FOH10_07215).
3. From the substrate of step 1: Octanoyl-[acp] => [Glycine cleavage system H]-N6-octanoyl-L-lysine. Octanoyl-[acp] + Glycine cleavage system H <=> [Glycine cleavage system H]-N6-octanoyl-L-lysine + Acyl-carrier protein (R12428, EC 2.3.1.181). Catalysed by lipoyl(octanoyl) transferase: lipB.
4. [Glycine cleavage system H]-N6-octanoyl-L-lysine => Dihydrolipoylprotein. [Glycine cleavage system H]-N6-octanoyl-L-lysine + [Fe-S] cluster scaffold protein carrying a [4Fe-4S]2+ cluster + 2 S-Adenosyl-L-methionine + 2 Reduced [2Fe-2S] ferredoxin + 8 H+ <=> Dihydrolipoylprotein + [Fe-S] cluster scaffold protein + 2 Hydrogen sulfide + 4 Fe2+ + 2 L-Methionine + 2 5'-Deoxyadenosine + 2 Oxidized [2Fe-2S] ferredoxin (R12424, EC 2.8.1.8). Catalysed by lipoyl synthase: lipA.

Glycine cleavage system (module M00621, complete in this genome):
1. Glycine + Lipoylprotein <=> [Protein]-S8-aminomethyldihydrolipoyllysine + CO2 (R03425, EC 1.4.4.2). Catalysed by glycine cleavage system P protein (glycine dehydrogenase): gcvP (FOH10_11585).
2. [Protein]-S8-aminomethyldihydrolipoyllysine + Tetrahydrofolate <=> Dihydrolipoylprotein + 5,10-Methylenetetrahydrofolate + Ammonia (R04125, EC 2.1.2.10). Catalysed by glycine cleavage system T protein (aminomethyltransferase): gcvT (FOH10_15375), gcvT (FOH10_07460).
3. Dihydrolipoylprotein <=> Lipoylprotein. Dihydrolipoylprotein + NAD+ <=> Lipoylprotein + NADH + H+ (R03815, EC 1.8.1.4). Catalysed by dihydrolipoyl dehydrogenase: lpdA.
4. From the substrate of step 2: Glycine + Tetrahydrofolate => Ammonia + 5,10-Methylenetetrahydrofolate. Glycine + Tetrahydrofolate + NAD+ <=> 5,10-Methylenetetrahydrofolate + Ammonia + CO2 + NADH + H+ (R01221, EC 1.4.1.27). Catalysed by glycine cleavage system P protein (glycine dehydrogenase): gcvP; dihydrolipoyl dehydrogenase: lpdA; glycine cleavage system T protein (aminomethyltransferase): gcvT; glycine cleavage system H protein: gcvH (FOH10_15370), gcvH (FOH10_11560).

Further reactions:
- Links Enzyme N6-(dihydrolipoyl)lysine + 2-Methylpropanoyl-CoA and [Dihydrolipoyllysine-residue (2-methylpropanoyl)transferase] S-(2-methylpropanoyl)dihydrolipoyllysine. 2-Methylpropanoyl-CoA + Enzyme N6-(dihydrolipoyl)lysine <=> CoA + [Dihydrolipoyllysine-residue (2-methylpropanoyl)transferase] S-(2-methylpropanoyl)dihydrolipoyllysine (R02662, EC 2.3.1.168). Catalysed by 2-oxoisovalerate dehydrogenase E2 component (dihydrolipoyl transacylase): FOH10_25315.
- Links Enzyme N6-(dihydrolipoyl)lysine + (S)-2-Methylbutanoyl-CoA and [Dihydrolipoyllysine-residue (2-methylpropanoyl)transferase] S-(2-methylbutanoyl)dihydrolipoyllysine. (S)-2-Methylbutanoyl-CoA + Enzyme N6-(dihydrolipoyl)lysine <=> CoA + [Dihydrolipoyllysine-residue (2-methylpropanoyl)transferase] S-(2-methylbutanoyl)dihydrolipoyllysine (R03174, EC 2.3.1.168). Catalysed by 2-oxoisovalerate dehydrogenase E2 component (dihydrolipoyl transacylase): FOH10_25315.
- Links Enzyme N6-(dihydrolipoyl)lysine + 3-Methylbutanoyl-CoA and [Dihydrolipoyllysine-residue (2-methylpropanoyl)transferase] S-(3-methylbutanoyl)dihydrolipoyllysine. 3-Methylbutanoyl-CoA + Enzyme N6-(dihydrolipoyl)lysine <=> CoA + [Dihydrolipoyllysine-residue (2-methylpropanoyl)transferase] S-(3-methylbutanoyl)dihydrolipoyllysine (R04097, EC 2.3.1.168). Catalysed by 2-oxoisovalerate dehydrogenase E2 component (dihydrolipoyl transacylase): FOH10_25315.
- 2-Oxoglutarate + Thiamin diphosphate => 3-Carboxy-1-hydroxypropyl-ThPP. 2-Oxoglutarate + Thiamin diphosphate <=> 3-Carboxy-1-hydroxypropyl-ThPP + CO2 (R00621, EC 1.2.4.2). Catalysed by multifunctional 2-oxoglutarate metabolism enzyme: FOH10_03305.
- 3-Carboxy-1-hydroxypropyl-ThPP + Enzyme N6-(lipoyl)lysine <=> [Dihydrolipoyllysine-residue succinyltransferase] S-succinyldihydrolipoyllysine + Thiamin diphosphate (R03316, EC 1.2.4.2). Catalysed by multifunctional 2-oxoglutarate metabolism enzyme: FOH10_03305.
- Links Thiamin diphosphate + 3-Methyl-2-oxobutanoic acid and 2-Methyl-1-hydroxypropyl-ThPP. 3-Methyl-2-oxobutanoic acid + Thiamin diphosphate <=> 2-Methyl-1-hydroxypropyl-ThPP + CO2 (R07599, EC 1.2.4.4). Catalysed by 2-oxoisovalerate dehydrogenase E1 component subunit alpha: pdhA (FOH10_25305); 2-oxoisovalerate dehydrogenase E1 component subunit beta: FOH10_25310; 2-oxoisovalerate dehydrogenase E1 component: FOH10_16955.
- Links 2-Methyl-1-hydroxypropyl-ThPP + Enzyme N6-(lipoyl)lysine and Thiamin diphosphate + [Dihydrolipoyllysine-residue (2-methylpropanoyl)transferase] S-(2-methylpropanoyl)dihydrolipoyllysine. 2-Methyl-1-hydroxypropyl-ThPP + Enzyme N6-(lipoyl)lysine <=> [Dihydrolipoyllysine-residue (2-methylpropanoyl)transferase] S-(2-methylpropanoyl)dihydrolipoyllysine + Thiamin diphosphate (R07600, EC 1.2.4.4). Catalysed by 2-oxoisovalerate dehydrogenase E1 component subunit alpha: pdhA; 2-oxoisovalerate dehydrogenase E1 component subunit beta: FOH10_25310; 2-oxoisovalerate dehydrogenase E1 component: FOH10_16955.
- Links Thiamin diphosphate + 4-Methyl-2-oxopentanoate and 3-Methyl-1-hydroxybutyl-ThPP. 4-Methyl-2-oxopentanoate + Thiamin diphosphate <=> 3-Methyl-1-hydroxybutyl-ThPP + CO2 (R07601, EC 1.2.4.4). Catalysed by 2-oxoisovalerate dehydrogenase E1 component subunit alpha: pdhA; 2-oxoisovalerate dehydrogenase E1 component subunit beta: FOH10_25310; 2-oxoisovalerate dehydrogenase E1 component: FOH10_16955.
- Links 3-Methyl-1-hydroxybutyl-ThPP + Enzyme N6-(lipoyl)lysine and Thiamin diphosphate + [Dihydrolipoyllysine-residue (2-methylpropanoyl)transferase] S-(3-methylbutanoyl)dihydrolipoyllysine. 3-Methyl-1-hydroxybutyl-ThPP + Enzyme N6-(lipoyl)lysine <=> [Dihydrolipoyllysine-residue (2-methylpropanoyl)transferase] S-(3-methylbutanoyl)dihydrolipoyllysine + Thiamin diphosphate (R07602, EC 1.2.4.4). Catalysed by 2-oxoisovalerate dehydrogenase E1 component subunit alpha: pdhA; 2-oxoisovalerate dehydrogenase E1 component subunit beta: FOH10_25310; 2-oxoisovalerate dehydrogenase E1 component: FOH10_16955.
- Links Thiamin diphosphate + (S)-3-Methyl-2-oxopentanoic acid and 2-Methyl-1-hydroxybutyl-ThPP. (S)-3-Methyl-2-oxopentanoic acid + Thiamin diphosphate <=> 2-Methyl-1-hydroxybutyl-ThPP + CO2 (R07603, EC 1.2.4.4). Catalysed by 2-oxoisovalerate dehydrogenase E1 component subunit alpha: pdhA; 2-oxoisovalerate dehydrogenase E1 component subunit beta: FOH10_25310; 2-oxoisovalerate dehydrogenase E1 component: FOH10_16955.
- Links 2-Methyl-1-hydroxybutyl-ThPP + Enzyme N6-(lipoyl)lysine and Thiamin diphosphate + [Dihydrolipoyllysine-residue (2-methylpropanoyl)transferase] S-(2-methylbutanoyl)dihydrolipoyllysine. 2-Methyl-1-hydroxybutyl-ThPP + Enzyme N6-(lipoyl)lysine <=> [Dihydrolipoyllysine-residue (2-methylpropanoyl)transferase] S-(2-methylbutanoyl)dihydrolipoyllysine + Thiamin diphosphate (R07604, EC 1.2.4.4). Catalysed by 2-oxoisovalerate dehydrogenase E1 component subunit alpha: pdhA; 2-oxoisovalerate dehydrogenase E1 component subunit beta: FOH10_25310; 2-oxoisovalerate dehydrogenase E1 component: FOH10_16955.
- [Dihydrolipoyllysine-residue succinyltransferase] S-succinyldihydrolipoyllysine => Succinyl-CoA + Enzyme N6-(dihydrolipoyl)lysine. Succinyl-CoA + Enzyme N6-(dihydrolipoyl)lysine <=> CoA + [Dihydrolipoyllysine-residue succinyltransferase] S-succinyldihydrolipoyllysine (R02570, EC 2.3.1.61). Catalysed by multifunctional 2-oxoglutarate metabolism enzyme: FOH10_03305.

Compounds on the reference map, across all species:
CO2; Ammonia; Pyruvate; Acetyl-CoA; 2-Oxoglutarate; Glycine; Thiamin diphosphate; Succinyl-CoA; Tetrahydrofolate; 3-Methyl-2-oxobutanoic acid; 5,10-Methylenetetrahydrofolate; 4-Methyl-2-oxopentanoate; 2-Oxoadipate; Glutaryl-CoA; 2-Methylpropanoyl-CoA; (S)-3-Methyl-2-oxopentanoic acid; [Protein]-S8-aminomethyldihydrolipoyllysine; Octanoyl-CoA; Lipoylprotein; Dihydrolipoate; 3-Methylbutanoyl-CoA; Dihydrolipoylprotein; 2-(alpha-Hydroxyethyl)thiamine diphosphate; 3-Carboxy-1-hydroxypropyl-ThPP; Octanoyl-[acp]; [Dihydrolipoyllysine-residue succinyltransferase] S-glutaryldihydrolipoyllysine; Octanoic acid; Enzyme N6-(lipoyl)lysine; Enzyme N6-(dihydrolipoyl)lysine; 3-Methyl-1-hydroxybutyl-ThPP; [Dihydrolipoyllysine-residue (2-methylpropanoyl)transferase] S-(3-methylbutanoyl)dihydrolipoyllysine; 2-Methyl-1-hydroxypropyl-ThPP; [Dihydrolipoyllysine-residue (2-methylpropanoyl)transferase] S-(2-methylpropanoyl)dihydrolipoyllysine; 2-Methyl-1-hydroxybutyl-ThPP; [Dihydrolipoyllysine-residue (2-methylpropanoyl)transferase] S-(2-methylbutanoyl)dihydrolipoyllysine; (S)-2-Methylbutanoyl-CoA; Lipoyl-AMP; (R)-Lipoate; [Dihydrolipoyllysine-residue succinyltransferase] S-succinyldihydrolipoyllysine; [Dihydrolipoyllysine-residue acetyltransferase] S-acetyldihydrolipoyllysine; [Glycine cleavage system H]-N6-octanoyl-L-lysine; [Lipoyl-carrier protein E2]-N6-octanoyl-L-lysine; Dihydrolipoyl-AMP; 4-Carboxy-1-hydroxybutyryl-ThPP

Modules complete in this genome:
- Glycine cleavage system (M00621)
- Pyruvate oxidation, pyruvate => acetyl-CoA (M00307)
- Lipoic acid biosynthesis, plants and bacteria, octanoyl-ACP => dihydrolipoyl-E2/H (M00881)

Related pathways:
- Citrate cycle (TCA cycle); Fatty acid biosynthesis; Glycine, serine and threonine metabolism; Valine, leucine and isoleucine degradation; Lysine degradation; Pyruvate metabolism
